Carbamoyl phosphate degradation in Pusillibacter faecalis

Class: Metabolic intermediate metabolism. Proteins placed by automatic annotation (unreviewed entries).

Sub-pathway: CO(2) and NH(3) from carbamoyl phosphate
Step 1 of 1: carbamate kinase (EC 2.7.2.2). Genes: arcC-4 (MM59RIKEN_24990, A0A810QAA2), MM59RIKEN_30070 (A0A810QBN5), MM59RIKEN_21840 (A0A810QE39)
  hydrogencarbonate + NH4(+) + ATP = carbamoyl phosphate + ADP + H2O + H(+) [RHEA:10152]
